TCA cycle in Lentisphaera araneosa HTCC2155
Subsystem of EMBL GEMs Lentisphaera araneosa HTCC2155, a genome-scale metabolic model of Lentisphaera araneosa HTCC2155. It holds 4 reactions and 5 genes.
The model file names no subsystems; reactions are grouped by the subsystem or pathway that their identifiers have in BiGG, VMH, KEGG or MetaCyc, so a group may be only a fragment of its pathway.

- 2-Oxoglutarate + CoA + H+ + Oxidized ferredoxin => CO2 + Succinyl-CoA + Reduced ferredoxin in the cytosol. 2-oxoglutarate synthase (rev) (EC 1.2.7.3), no gene assigned.
- ATP + Bicarbonate + Pyruvate => ADP + H+ + Oxaloacetate + Phosphate in the cytosol. Pyruvate carboxylase (EC 6.4.1.1), encoded by WP_040914872.1.
- NAD+ + Dihydrolipoamide => H+ + NADH + Lipoamide in the cytosol. Pyruvate dehydrogenase (dihydrolipoamide dehydrogenase) reversible (EC 1.8.1.4), encoded by WP_007278652.1 or WP_007279404.1 or WP_007281223.1.
- 2-Oxoglutarate + H+ + Lipoamide <=> CO2 + S Succinyldihydrolipoamide in the cytosol. Oxoglutarate dehydrogenase (lipoamide) (EC 1.2.4.2), encoded by WP_007278654.1.

Genes: WP_007278654.1, WP_040914872.1, WP_007278652.1, WP_007279404.1, WP_007281223.1